Pentose and glucuronate interconversions - Leptosomus discolor (cuckoo roller)
KEGG pathway ldi00040
Organism: Leptosomus discolor (cuckoo roller) (Eukaryotes > Animals > Birds > other Telluraves)
Derived from the reference map by orthology, which does not show that the pathway is active here.
Class: Metabolism > Carbohydrate metabolism

[Glucuronate pathway (uronate pathway) (module M00014, complete in this genome)]
1) UDP-glucose <=> UDP-glucuronate. UDP-glucose + H2O + 2 NAD+ <=> UDP-glucuronate + 2 NADH + 2 H+ (R00286, EC 1.1.1.22). Catalysed by UDPglucose 6-dehydrogenase: UGDH (104347620).
2) UDP-glucuronate <=> beta-D-Glucuronoside. UDP-glucuronate + ROH <=> UDP + beta-D-Glucuronoside (R01383, EC 2.4.1.17). Catalysed by glucuronosyltransferase: 104345904, 104345905, 104347211, 104347214, 104352703, UGT2A2 (104345263).
3) beta-D-Glucuronoside => D-Glucuronate. H2O + beta-D-Glucuronoside <=> D-Glucuronate + Alcohol (R01478, EC 3.2.1.31). Catalysed by beta-glucuronidase: 104351502; klotho: KL (104344705).
4) D-Glucuronate <=> L-Gulonate. L-Gulonate + NADP+ <=> D-Glucuronate + NADPH + H+ (R01481, EC 1.1.1.2). Catalysed by alcohol dehydrogenase (NADP+): AKR1A1 (104352683).
5) L-Gulonate <=> 3-Dehydro-L-gulonate. L-Gulonate + NAD+ <=> 3-Dehydro-L-gulonate + NADH + H+ (R02640, EC 1.1.1.45). Catalysed by L-gulonate 3-dehydrogenase: CRYL1 (104344006).
6) 3-Dehydro-L-gulonate <=> L-Xylulose. Reaction R01905. No gene is listed for this step.
7) L-Xylulose <=> Xylitol. Xylitol + NADP+ <=> L-Xylulose + NADPH + H+ (R01904, EC 1.1.1.10). Catalysed by L-xylulose reductase: DCXR (104353091).
8) Xylitol <=> D-Xylulose. Xylitol + NAD+ <=> D-Xylulose + NADH + H+ (R01896, EC 1.1.1.14). Catalysed by L-iditol 2-dehydrogenase: SORD (104355051).
9) D-Xylulose <=> D-Xylulose 5-phosphate. ATP + D-Xylulose <=> ADP + D-Xylulose 5-phosphate (R01639, EC 2.7.1.17). Catalysed by xylulokinase: XYLB (104342654).

[Further reactions]
* D-Glucose 1-phosphate => UDP-glucose. UTP + D-Glucose 1-phosphate <=> Diphosphate + UDP-glucose (R00289, EC 2.7.7.9). Catalysed by UTP--glucose-1-phosphate uridylyltransferase: UGP2 (104347363).
* Xylitol <=> D-Xylose. Xylitol + NADP+ <=> D-Xylose + NADPH + H+ (R01431, EC 1.1.1.21). Catalysed by aldehyde reductase: 104348355, 104348362, 104353828, 104354725, 104340006.
* D-Ribulose 5-phosphate <=> D-Xylulose 5-phosphate (R01529, EC 5.1.3.1). Catalysed by ribulose-phosphate 3-epimerase: RPE (104346451).
* D-Ribulose <=> D-Ribulose 5-phosphate. ATP + D-Ribulose <=> ADP + D-Ribulose 5-phosphate (R01526, EC 2.7.1.47). Catalysed by D-ribulokinase: FGGY (104346108).
* L-Arabitol <=> L-Arabinose. L-Arabitol + NAD+ <=> L-Arabinose + NADH + H+ (R01758, EC 1.1.1.21). Catalysed by aldehyde reductase: 104348355, 104348362, 104353828, 104354725, 104340006.
* L-Arabitol <=> L-Arabinose. L-Arabitol + NADP+ <=> L-Arabinose + NADPH + H+ (R01759, EC 1.1.1.21). Catalysed by aldehyde reductase: 104348355, 104348362, 104353828, 104354725, 104340006.
* D-Ribitol 5-phosphate <=> CDP-ribitol. CTP + D-Ribitol 5-phosphate <=> Diphosphate + CDP-ribitol (R02921, EC 2.7.7.40). Catalysed by D-ribitol-5-phosphate cytidylyltransferase: CRPPA (104350734).

[Modules complete in this genome]
* Ascorbate biosynthesis, animals, glucose-1P => ascorbate (M00129)
* Glucuronate pathway (uronate pathway) (M00014)
